A KEGG organism pathway
Organism: Ostreococcus lucimarinus (Eukaryotes > Plants > Green algae > Mamiellophyceae)
Projected from a reference pathway through KEGG orthologs, so not all of it need apply to this organism.

[Interactions and regulation (reference wiring, genes placed by orthology)]
- Key: -> activation, -| inhibition, => induced expression, =| repressed expression, --- binding, -+- dissociation, ..> indirect effect, -/- lost interaction, ... state change.
- OSTLU_45194 [iscS]/OSTLU_16873 [iscS] -> OSTLU_13229 [TST]
- OSTLU_13229 [TST] -> OSTLU_38170 [MOCS3]
- OSTLU_45194 [iscS]/OSTLU_16873 [iscS] -> OSTLU_38170 [MOCS3]
- OSTLU_37690 [MOCS2B] --- OSTLU_38170 [MOCS3]; OSTLU_94198 [MOCS2A]

[Genes]
- OSTLU_45194: predicted protein [K04487; EC 2.8.1.7]
- OSTLU_16873: predicted protein [K04487; EC 2.8.1.7]
- OSTLU_13229: predicted protein [K01011; EC 2.8.1.1, 2.8.1.2]
- OSTLU_38170: predicted protein [K11996; EC 2.7.7.80, 2.8.1.11]
- OSTLU_94198: predicted protein [K21232]
- OSTLU_37690: predicted protein [K03635; EC 2.8.1.12]
- OSTLU_50634: predicted protein [K03639; EC 4.1.99.22]
- cnx3 (OSTLU_119780): Molybdopterin biosynthesis CNX3/MoaC precursor Z synthase subunit [K03637; EC 4.6.1.17]

Name of this pathway: Sulfur relay system - Ostreococcus lucimarinus
KEGG pathway olu04122
Class: Genetic Information Processing > Folding, sorting and degradation

Ubiquitin and ubiquitin-like proteins (Ubls) are signalling messengers that control many cellular functions, such as cell proliferation, apoptosis, and DNA repair. It is suggested that Ub-protein modification evolved from prokaryotic sulfurtransfer systems. Molybdenum cofactor (Moco) and thiamin are sulfur-containing cofactors whose biosynthesis includes a key sulfur transfer step that uses unique sulfur carrier proteins, MoaD and ThiS. Ubiquitin, MoaD, and ThiS are all structurally related proteins whose C-termini are activated through adenylation by homologous E1-like enzymes. s2T biosynthesis may share similar chemistry with Moco and thiamin synthesis. In Saccharomyces cerevisiae, Urm1 and Uba4 function as part of a ubl protein conjugation system, though they have sequence homology to bacterial sulfur-transfer enzymes and the ability to function in sulfur transfer.
